Organism: Leisingera methylohalidivorans DSM 14336. Proteins placed by automatic annotation (unreviewed entries).

Member: tRNA (guanine(46)-N(7))-methyltransferase (EC 2.1.1.33). Genes: trmB (METH_15550, V9VT50)
  guanosine(46) in tRNA + S-adenosyl-L-methionine = N(7)-methylguanosine(46) in tRNA + S-adenosyl-L-homocysteine [RHEA:42708]

Pathway: N(7)-methylguanine-tRNA biosynthesis (trna modification) in Leisingera methylohalidivorans DSM 14336.
